L-histidine biosynthesis in Microbacterium lushaniae

Class: Amino-acid biosynthesis. Proteins placed by automatic annotation (unreviewed entries).

Sub-pathway: L-histidine from 5-phospho-alpha-D-ribose 1-diphosphate
Step 1 of 9: ATP phosphoribosyltransferase (EC 2.4.2.17). Genes: hisG (F6J85_08280, A0A5J6L3Q2)
  1-(5-phospho-beta-D-ribosyl)-ATP + diphosphate = 5-phospho-alpha-D-ribose 1-diphosphate + ATP [RHEA:18473]
Step 2 of 9: phosphoribosyl-ATP diphosphatase (EC 3.6.1.31). Genes: hisE (F6J85_08285, A0A5J5JMF7)
  1-(5-phospho-beta-D-ribosyl)-ATP + H2O = 1-(5-phospho-beta-D-ribosyl)-5'-AMP + diphosphate + H(+) [RHEA:22828]
Step 3 of 9: phosphoribosyl-AMP cyclohydrolase (EC 3.5.4.19); phosphoribosyl-ATP diphosphatase (EC 3.6.1.31). Genes: hisI (F6J85_08270, A0A5J6L3J3)
  1-(5-phospho-beta-D-ribosyl)-5'-AMP + H2O = 1-(5-phospho-beta-D-ribosyl)-5-[(5-phospho-beta-D-ribosylamino)methylideneamino]imidazole-4-carboxamide [RHEA:20049]
  1-(5-phospho-beta-D-ribosyl)-ATP + H2O = 1-(5-phospho-beta-D-ribosyl)-5'-AMP + diphosphate + H(+) [RHEA:22828]
Step 4 of 9: 1-(5-phosphoribosyl)-5-[(5-phosphoribosylamino)methylideneamino]imidazole-4-carboxamide isomerase (EC 5.3.1.16). Genes: priA (F6J85_05970, A0A5J5J850)
  1-(5-phospho-beta-D-ribosyl)-5-[(5-phospho-beta-D-ribosylamino)methylideneamino]imidazole-4-carboxamide = 5-[(5-phospho-1-deoxy-D-ribulos-1-ylimino)methylamino]-1-(5-phospho-beta-D-ribosyl)imidazole-4-carboxamide [RHEA:15469]
Step 5 of 9: imidazole glycerol-phosphate synthase (EC 4.3.2.10). Genes: hisF (F6J85_08275, A0A5J6L3D6)
  5-[(5-phospho-1-deoxy-D-ribulos-1-ylimino)methylamino]-1-(5-phospho-beta-D-ribosyl)imidazole-4-carboxamide + L-glutamine = D-erythro-1-(imidazol-4-yl)glycerol 3-phosphate + 5-amino-1-(5-phospho-beta-D-ribosyl)imidazole-4-carboxamide + L-glutamate + H(+) [RHEA:24793]
Step 5 of 9: imidazole glycerol-phosphate synthase (EC 4.3.2.10); glutaminase (EC 3.5.1.2). Genes: hisH (F6J85_05965, A0A5J6L2F5)
  5-[(5-phospho-1-deoxy-D-ribulos-1-ylimino)methylamino]-1-(5-phospho-beta-D-ribosyl)imidazole-4-carboxamide + L-glutamine = D-erythro-1-(imidazol-4-yl)glycerol 3-phosphate + 5-amino-1-(5-phospho-beta-D-ribosyl)imidazole-4-carboxamide + L-glutamate + H(+) [RHEA:24793]
  L-glutamine + H2O = L-glutamate + NH4(+) [RHEA:15889]
Step 6 of 9: imidazoleglycerol-phosphate dehydratase (EC 4.2.1.19). Genes: hisB (F6J85_05960, A0A5J5JBK0)
  D-erythro-1-(imidazol-4-yl)glycerol 3-phosphate = 3-(imidazol-4-yl)-2-oxopropyl phosphate + H2O [RHEA:11040]
Step 7 of 9: histidinol-phosphate transaminase (EC 2.6.1.9). Genes: hisC (F6J85_05955, A0A5J6L324)
  L-histidinol phosphate + 2-oxoglutarate = 3-(imidazol-4-yl)-2-oxopropyl phosphate + L-glutamate [RHEA:23744]
Step 9 of 9: histidinol dehydrogenase (EC 1.1.1.23). Genes: hisD (F6J85_06800, A0A5J6L2U0)
  L-histidinol + 2 NAD(+) + H2O = L-histidine + 2 NADH + 3 H(+) [RHEA:20641]
